One subsystem of 2754725.3 (emmamglass/ProbioticsAndWomensHealth), a genome-scale metabolic model of Corynebacterium incognitum: 3 reactions and 1 gene.
The model file names no subsystems; reactions are grouped by the subsystem or pathway that their identifiers have in BiGG, VMH, KEGG or MetaCyc, so a group may be only a fragment of its pathway.
The model names genes by KEGG entries, such as hhk:HH1059_06380. These are probably homologs, not this organism's own genes.

reaction | equation | compartment | EC | gene rule | PMID
RXN-7658 | NADPH + H+ + Geranylgeranyl diphosphate ⇌ Dihydrogeranylgeranyl diphosphate + NADP | cytosol | 1.3.1.- | hhk:HH1059_06380 | -
RXN-7659 | NADPH + H+ + Dihydrogeranylgeranyl diphosphate ⇌ NADP + Tetrahydrogeranylgeranyl diphosphate | cytosol | 1.3.1.- | hhk:HH1059_06380 | -
RXN-7660 | Tetrahydrogeranylgeranyl diphosphate + NADPH + H+ ⇌ Phytyl diphosphate + NADP | cytosol | 1.3.1.- | hhk:HH1059_06380 | -

Subsystem: phytyl diphosphate biosynthesis